Organism: Streptomyces niveus. Proteins placed by automatic annotation (unreviewed entries).

Member: apolipoprotein N-acyltransferase (EC 2.3.1.269). Genes: lnt (BBN63_30245, A0A1U9R001), lnt (BBN63_31505, A0A1U9R0L4)
  N-terminal S-1,2-diacyl-sn-glyceryl-L-cysteinyl-[lipoprotein] + a glycerophospholipid = N-acyl-S-1,2-diacyl-sn-glyceryl-L-cysteinyl-[lipoprotein] + a 2-acyl-sn-glycero-3-phospholipid + H(+) [RHEA:48228]

Pathway: lipoprotein biosynthesis (N-acyl transfer) (protein modification) in Streptomyces niveus.
